MapMan bin: Cell cycle organisation > germline development > central cell fertilization > regulatory factor (GLAUCE)
Species: Spirodela polyrhiza
Database: MapMan bin assignment (PLAZA 5.0)
Identifier: 13.7.3.1
Parent bin: Cell cycle organisation > germline development > central cell fertilization

Genes assigned to this bin (1):
- Spipo4G0069700
